One subsystem of AGORA2 Aeromonas hydrophila AH10, a genome-scale metabolic model of Aeromonas hydrophila AH10, version 2.01: 4 reactions and 4 genes.

1. Adenine Phosphoribosyltransferase, EC 2.4.2.7, 2.4.2.8
   Adenine + 5-Phospho-alpha-D-ribose 1-diphosphate → AMP + Diphosphate  (cytosol)
   Genes: Aeromonas_hydrophila_AH10__.RAST.CDS.2126

2. Guanine Phosphoribosyltransferase, EC 2.4.2.22, 2.4.2.7, 2.4.2.8
   Guanine + 5-Phospho-alpha-D-ribose 1-diphosphate → GMP + Diphosphate  (cytosol)
   Genes: Aeromonas_hydrophila_AH10__.RAST.CDS.778 or Aeromonas_hydrophila_AH10__.RAST.CDS.900

3. Hypoxanthine Phosphoribosyltransferase (Hypoxanthine), EC 2.4.2.8
   Hypoxanthine + 5-Phospho-alpha-D-ribose 1-diphosphate → IMP + Diphosphate  (cytosol)
   Genes: Aeromonas_hydrophila_AH10__.RAST.CDS.778

4. uracil phosphoribosyltransferase, EC 2.4.2.9
   5-Phospho-alpha-D-ribose 1-diphosphate + uracil → Diphosphate + UMP  (cytosol)
   Genes: Aeromonas_hydrophila_AH10__.RAST.CDS.1531 and unknown gene

Subsystem: Nucleotide salvage pathway